MLST8: predicted functional interactions
Reactome functional interaction network. Organism: Homo sapiens.

MLST8 has a predicted functional interaction (classifier score) with HSPA1B (0.89), PRMT1 (0.91), PRR5L (0.89).